gluconeogenesis III

Organism: Zea mays B73
Source: MaizeGDB_E2P2_B73 E2P2 pathway table (computationally predicted pathway/genome database)

Reaction steps:
1. pyruvate + hydrogen carbonate + ATP => H+ + oxaloacetate + ADP + phosphate (EC 6.4.1.1; PYRUVATE-CARBOXYLASE-RXN)
   no enzyme is linked to this step in the database
2. (S)-malate + NAD+ <=> oxaloacetate + NADH + H+ (EC 1.1.1.37; MALATE-DEH-RXN)
   enzyme: (S)-malate dehydrogenase (NAD(+), oxaloacetate-forming), encoded by Zm00001eb041400, Zm00001eb045790, Zm00001eb059070, Zm00001eb074700, Zm00001eb134330, Zm00001eb158270, Zm00001eb179730, Zm00001eb221790, Zm00001eb296550, Zm00001eb304640, Zm00001eb328310, Zm00001eb344340, Zm00001eb373750
3. oxaloacetate + GTP <=> CO2 + phosphoenolpyruvate + GDP (EC 4.1.1.32; 4.1.1.32-RXN)
   enzyme: phosphoenolpyruvate carboxykinase (GTP), encoded by Zm00001eb011080, Zm00001eb341760, Zm00001eb398370, Zm00001eb429910
4. phosphoenolpyruvate + H2O <=> 2-phospho-D-glycerate (EC 4.2.1.11; 2PGADEHYDRAT-RXN)
   enzyme: phosphopyruvate hydratase, encoded by Zm00001eb011890, Zm00001eb026940, Zm00001eb098760, Zm00001eb134980, Zm00001eb185280, Zm00001eb270050, Zm00001eb311450, Zm00001eb357150, Zm00001eb377870, Zm00001eb397960, Zm00001eb421480, Zm00001eb421570
5. 2-phospho-D-glycerate <=> 3-phospho-D-glycerate (EC 5.4.2.11; RXN-15513)
   enzyme: phosphoglycerate mutase (2,3-diphosphoglycerate-dependent), encoded by Zm00001eb088270, Zm00001eb170350, Zm00001eb192190, Zm00001eb194260, Zm00001eb249000, Zm00001eb266900
6. 3-phospho-D-glycerate + ATP <=> 3-phospho-D-glyceroyl phosphate + ADP (EC 2.7.2.3; PHOSGLYPHOS-RXN)
   enzyme: phosphoglycerate kinase, encoded by Zm00001eb047240, Zm00001eb150720, Zm00001eb233070, Zm00001eb291670, Zm00001eb352550
7. H+ + 3-phospho-D-glyceroyl phosphate + NADH <=> D-glyceraldehyde 3-phosphate + phosphate + NAD+ (EC 1.2.1.12; GAPOXNPHOSPHN-RXN)
   enzyme: glyceraldehyde-3-phosphate dehydrogenase (phosphorylating), encoded by Zm00001eb173410, Zm00001eb184000, Zm00001eb207270, Zm00001eb233140, Zm00001eb246370, Zm00001eb261430, Zm00001eb343400, Zm00001eb424120, Zm00001eb424160
8. D-glyceraldehyde 3-phosphate <=> glycerone phosphate (EC 5.3.1.1; TRIOSEPISOMERIZATION-RXN)
   enzyme: triose-phosphate isomerase, encoded by Zm00001eb103580, Zm00001eb124410, Zm00001eb301990, Zm00001eb319770, Zm00001eb335870, Zm00001eb346020, Zm00001eb367890
9. glycerone phosphate + D-glyceraldehyde 3-phosphate <=> β-D-fructofuranose 1,6-bisphosphate (EC 4.1.2.13; F16ALDOLASE-RXN)
   enzyme: fructose-bisphosphate aldolase, encoded by Zm00001eb010390, Zm00001eb085480, Zm00001eb126080, Zm00001eb144240, Zm00001eb171950, Zm00001eb188850, Zm00001eb200910, Zm00001eb334740, Zm00001eb365200, Zm00001eb386660, Zm00001eb408010
   follows step 7
10. β-D-fructofuranose 1,6-bisphosphate + H2O => β-D-fructofuranose 6-phosphate + phosphate (EC 3.1.3.11; F16BDEPHOS-RXN; location: periplasm (sensu Gram-negative Bacteria), cytosol)
   enzyme: fructose-bisphosphatase, encoded by Zm00001eb011940, Zm00001eb146750, Zm00001eb348530, Zm00001eb389720
11. β-D-fructofuranose 6-phosphate <=> α-D-glucose 6-phosphate (EC 5.3.1.9; PGLUCISOM-RXN)
   enzyme: glucose-6-phosphate isomerase, encoded by Zm00001eb059230, Zm00001eb101090, Zm00001eb315420
12. D-glucopyranose 6-phosphate + H2O => D-glucopyranose + phosphate (EC 3.1.3.58, 3.1.3.9; RXN66-526; location: periplasm (sensu Gram-negative Bacteria))
   enzyme: sugar-terminal-phosphatase, encoded by Zm00001eb066520

Genes (75): Zm00001eb041400, Zm00001eb045790, Zm00001eb059070, Zm00001eb074700, Zm00001eb134330, Zm00001eb158270, Zm00001eb179730, Zm00001eb221790, Zm00001eb296550, Zm00001eb304640, Zm00001eb328310, Zm00001eb344340, Zm00001eb373750, Zm00001eb011080, Zm00001eb341760, Zm00001eb398370, Zm00001eb429910, Zm00001eb011890, Zm00001eb026940, Zm00001eb098760, Zm00001eb134980, Zm00001eb185280, Zm00001eb270050, Zm00001eb311450, Zm00001eb357150, Zm00001eb377870, Zm00001eb397960, Zm00001eb421480, Zm00001eb421570, Zm00001eb088270, Zm00001eb170350, Zm00001eb192190, Zm00001eb194260, Zm00001eb249000, Zm00001eb266900, Zm00001eb047240, Zm00001eb150720, Zm00001eb233070, Zm00001eb291670, Zm00001eb352550, Zm00001eb173410, Zm00001eb184000, Zm00001eb207270, Zm00001eb233140, Zm00001eb246370, Zm00001eb261430, Zm00001eb343400, Zm00001eb424120, Zm00001eb424160, Zm00001eb103580, Zm00001eb124410, Zm00001eb301990, Zm00001eb319770, Zm00001eb335870, Zm00001eb346020, Zm00001eb367890, Zm00001eb010390, Zm00001eb085480, Zm00001eb126080, Zm00001eb144240, Zm00001eb171950, Zm00001eb188850, Zm00001eb200910, Zm00001eb334740, Zm00001eb365200, Zm00001eb386660, Zm00001eb408010, Zm00001eb011940, Zm00001eb146750, Zm00001eb348530, Zm00001eb389720, Zm00001eb059230, Zm00001eb101090, Zm00001eb315420, Zm00001eb066520

Identifier: PWY66-399
Pathway class: Gluconeogenesis
Linked pathways: pyruvate -> L-alanine + 2-oxoglutarate <=> pyruvate + L-glutamate -> (S)-lactate + NAD+ <=> pyruvate + NADH + H+; D-glucopyranose 6-phosphate -> glycogen biosynthesis
Expected taxonomic range: Metazoa
Evidence in the reference record: experimental
References: PMID 11544610, 10448530

Summary (from the reference record of this pathway):
General Background

Blood glucose levels in mammals are maintained during fasting by utilization of liver glycogen stores. When this reserve is depleted, glucose must be generated from non-sugar carbon substrates in the process known as gluconeogenesis. Most of the reactions in the process are the exact reversal of glycolysis reactions. However, the three reactions of glycolysis catalyzed by glucokinase/hexokinase, phosphofructokinase and pyruvate kinase that occur with a free energy change are circumvented during gluconeogenesis by using different enzymes.

Gluconeogenesis in mammals is perfomed primarily in the liver and to a lesser extent in the kidney cortex and intestine. The pathway is considered to start with pyruvate. The liver utilizes mainly lactate (EC 1.1.1.27) and alanine (EC 2.6.1.2) as the pyruvate source [PMID 458501]. Glycerol can also function as a gluconeogenic precursor, entering the pathway at the level of dihydroxyacetone phosphate (EC 2.7.1.30 and EC 1.1.1.8).

Lactate is formed in skeletal muscle cells during anaerobic glycolysis [PMID 14960150]. It is converted to pyruvate by lactate dehydrogenase. The conversion of glucose to lactate and back to glucose is referred to as the Cori cycle [PMID 5355347, 10484349].

In humans, gluconeogenesis occurs during periods of fasting or rigorous exercise. As carbohydrates are limited under these circumstances, it is often associated with ketosis. Hepatic gluconeogenesis is tightly regulated by the opposing actions of insulin and glucagon [PMID 19450513].

About this Pathway

In mammals gluconeogenesis is initiated in the mitochondria with the carboxylation of pyruvate to form oxaloacetate. This reaction is catalyzed by pyruvate carboxylase and requires 1 molecule of ATP [PMID 13840551]. The enzyme is stimulated by high levels of acetyl coA produced by β oxidation of fatty acids and inhibited by high levels of ADP [PMID 9597748].

Most of the remaining steps of gluconeogenesis occur in the cytosol. Since oxaloacetate cannot leave the mitochondria, two enzymes, mitochondrial malate dehydrogenase and cytosolic malate dehydrogenase, form part of a shuttle to transport oxaloacetate from the mitochondria to the cytosol. Oxaloacetate is first reduced to malate in an NADH-dependent reaction catalyzed by mitochondrial malate dehydrogenase. Malate is transported into the cytosol and oxidized back to oxaloacetate by cytosolic malate dehydrogenase [PMID 6849808].

The cytosolic phosphoenolpyruvate decarboxylase decarboxylates and phosphorylates oxaloacetate to form phosphoenolpyruvate at the expense of 1 mole of GTP [PMID 6304730]. The next steps are akin to reverse glycolysis, with the exception of the rate limiting step of gluconeogenesis, the conversion of fructose-1,6-bisphosphate to fructose-6-phosphate, which is catalyzed by the gluconeogenic enzyme fructose-1,6-bisphosphatase [PMID 8387495].

The final step of gluconeogenesis occurs in the lumen of the endoplasmic reticulum, where glucose-6-phosphate is hydrolyzed to glucose by glucose-6-phosphatase [PMID 12093795]. Glucose transporters in the endoplasmic reticulum membrane then shuttle glucose into the cytoplasm [PMID 8211187]. Since many tissues (for example, skeletal muscle) lack glucose-6-phosphatase, in these tissues gluconeogenesis is utilized for the synthesis of glycogen rather than free glucose.
